# Protein biosynthesis > organelle machinery > plastidial ribosome biogenesis > large ribosomal subunit proteome > component uL18c

Organism: Chenopodium quinoa
Source: MapMan bin assignment (MapMan store resource 546)

Genes assigned to this bin (1):
- aur62023677-ra

Identifier: 17.6.2.2.16
Parent bin: Protein biosynthesis > organelle machinery > plastidial ribosome biogenesis > large ribosomal subunit proteome
